Organism: Aminobacter aminovorans KCTC 2477, genome GCF_001605015.1 (Alphaproteobacteria); 8 of 10 orthologous groups of one pathway present.

- ThrA, Homoserine dehydrogenase (COG0460; EC 1.1.1.3): AA2016_RS16875 (WP_067961706.1, 438 aa)
  (1) L-homoserine + NAD(+) = L-aspartate 4-semialdehyde + NADH + H(+). (2) L-homoserine + NADP(+) = L-aspartate 4-semialdehyde + NADPH + H(+)
- MetA, Homoserine O-succinyltransferase (COG1897; EC 2.3.1.46): AA2016_RS08620 (WP_067957628.1, 307 aa)
  L-homoserine + succinyl-CoA = O-succinyl-L-homoserine + CoA
- MetC, Cystathionine gamma-synthase (COG0626; EC 2.5.1.48): AA2016_RS02790 (WP_067955427.1, 388 aa), AA2016_RS02910 (WP_067955459.1, 393 aa), AA2016_RS13910 (WP_067960362.1, 371 aa), AA2016_RS21145 (WP_067963445.1, 391 aa), AA2016_RS26490 (WP_067965413.1, 397 aa), AA2016_RS30635 (WP_067968939.1, 398 aa)
  O-succinyl-L-homoserine + L-cysteine = L,L-cystathionine + succinate + H(+)
- MET2, Homoserine O-acetyltransferase (COG2021; EC 2.3.1.31): AA2016_RS16805 (WP_067961680.1, 349 aa)
  L-homoserine + acetyl-CoA = O-acetyl-L-homoserine + CoA
- MET17, O-acetylhomoserine sulfhydrylase (COG2873; EC 2.5.1.49): AA2016_RS19995 (WP_067962865.1, 427 aa)
  O-acetyl-L-homoserine + methanethiol = L-methionine + acetate + H(+)
- MetH1, Methionine synthase I (cobalamin-dependent), methyltransferase domain (COG0646; EC 2.1.1.13): AA2016_RS00940 (WP_067954756.1, 1269 aa), AA2016_RS15080 (WP_067966376.1, 338 aa)
  (6S)-5-methyl-5,6,7,8-tetrahydrofolate + L-homocysteine = (6S)-5,6,7,8-tetrahydrofolate + L-methionine
- MetH2, Methionine synthase I, cobalamin-binding domain (COG1410; EC 2.1.1.13): AA2016_RS00940 (WP_067954756.1, 1269 aa), AA2016_RS14970 (WP_067960930.1, 322 aa)
  (6S)-5-methyl-5,6,7,8-tetrahydrofolate + L-homocysteine = (6S)-5,6,7,8-tetrahydrofolate + L-methionine
- MetK, S-adenosylmethionine synthetase (COG0192; EC 2.5.1.6): AA2016_RS00165 (WP_067954457.1, 427 aa)
  L-methionine + ATP + H2O = S-adenosyl-L-methionine + phosphate + diphosphate
Not found in this genome: MetE (COG0620), MetK2 (COG1812)

Pathway or system: Methionine biosynthesis.
